Thiamine diphosphate biosynthesis in Flavisolibacter ginsengisoli DSM 18119

Class: Cofactor biosynthesis. Proteins placed by automatic annotation (unreviewed entries).

Sub-pathway: thiamine diphosphate from thiamine phosphate
Step 1 of 1: thiamine-phosphate kinase (EC 2.7.4.16). Genes: thiL (SAMN02745131_01494, A0A1M4XUT9)
  thiamine phosphate + ATP = thiamine diphosphate + ADP [RHEA:15913]
